Nutrient uptake > metal homeostasis > copper > uptake transport > copper transporter (COPT)
Zea mays, MapMan bin assignment (PLAZA 5.0)

Identifier: 25.4.3.2.1
Parent bin: Nutrient uptake > metal homeostasis > copper > uptake transport

Genes assigned to this bin (7):
LOC100286321, LOC103632817, LOC103643033, LOC103646489, LOC103654559, Zm00001eb068890, Zm00001eb327100
